# Histidine metabolism - Paenimyroides aestuarii
KEGG pathway paae00340
Organism: Paenimyroides aestuarii (Prokaryotes > Bacteria > Bacteroidota > Paenimyroides)
The steps and any description are KEGG's general ones. This genome's genes are matched to them by orthology.
Class: Metabolism > Amino acid metabolism

Histidine degradation, histidine => N-formiminoglutamate => glutamate (module M00045, complete in this genome):
(1) L-Histidine => Urocanate. L-Histidine <=> Urocanate + Ammonia (R01168, EC 4.3.1.3). Catalysed by histidine ammonia-lyase: hutH (NPX36_12980).
(2) Urocanate => 4-Imidazolone-5-propanoate. 4-Imidazolone-5-propanoate <=> Urocanate + H2O (R02914, EC 4.2.1.49). Catalysed by urocanate hydratase: NPX36_05785.
(3) 4-Imidazolone-5-propanoate => N-Formimino-L-glutamate. 4-Imidazolone-5-propanoate + H2O <=> N-Formimino-L-glutamate (R02288, EC 3.5.2.7). Catalysed by imidazolonepropionase: hutI (NPX36_12270).
(4) N-Formimino-L-glutamate => N-Formyl-L-glutamate. Reaction R02286. No gene is listed for this step.
(5) N-Formyl-L-glutamate => L-Glutamate. Reaction R00525. No gene is listed for this step.
* Alternative to steps 4-5: N-Formimino-L-glutamate => L-Glutamate. N-Formimino-L-glutamate + H2O <=> L-Glutamate + Formamide (R02285, EC 3.5.3.8). Catalysed by formiminoglutamase: NPX36_12265.

Further reactions:
* L-Histidine => Hercynine. L-Histidine + 3 S-Adenosyl-L-methionine + H+ <=> Hercynine + 3 S-Adenosyl-L-homocysteine (R01169, EC 2.1.1.44). Catalysed by L-histidine Nalpha-methyltransferase: egtD (NPX36_08390).
* Imidazole-4-acetaldehyde => Imidazole-4-acetate. Imidazole-4-acetaldehyde + NAD+ + H2O <=> Imidazole-4-acetate + NADH + H+ (R04065, EC 1.2.1.3). Catalysed by aldehyde dehydrogenase (NAD+): NPX36_07930.

Modules complete in this genome:
* Histidine degradation, histidine => N-formiminoglutamate => glutamate (M00045)
